Protoporphyrin-IX biosynthesis in Camponotus floridanus

Class: Porphyrin-containing compound metabolism. Proteins placed by automatic annotation (unreviewed entries).

Sub-pathway: 5-aminolevulinate from glycine
Step 1 of 1: 5-aminolevulinate synthase (EC 2.3.1.37). Genes: EAG_06989 (E2AL19)
  succinyl-CoA + glycine + H(+) = 5-aminolevulinate + CO2 + CoA [RHEA:12921]

Sub-pathway: coproporphyrinogen-III from 5-aminolevulinate
Step 1 of 4: porphobilinogen synthase (EC 4.2.1.24). Genes: EAG_05909 (E2AY70)
  2 5-aminolevulinate = porphobilinogen + 2 H2O + H(+) [RHEA:24064]
Step 3 of 4: uroporphyrinogen-III synthase (EC 4.2.1.75). Genes: EAG_12159 (E2A9E8)
  hydroxymethylbilane = uroporphyrinogen III + H2O [RHEA:18965]
Step 4 of 4: uroporphyrinogen decarboxylase (EC 4.1.1.37). Genes: EAG_01006 (E2ASN8)
  uroporphyrinogen III + 4 H(+) = coproporphyrinogen III + 4 CO2 [RHEA:19865]

Sub-pathway: protoporphyrin-IX from protoporphyrinogen-IX
Step 1 of 1: protoporphyrinogen oxidase (EC 1.3.3.4). Genes: EAG_15920 (E2AU30)
  protoporphyrinogen IX + 3 O2 = protoporphyrin IX + 3 H2O2 [RHEA:25576]

Not placed at a step:
Other members. Genes: EAG_06855 (E2A1J7), EAG_10886 (E2ALM0)
